Organism: Balaeniceps rex. Proteins placed by automatic annotation (unreviewed entries).

Member: small monomeric GTPase (EC 3.6.5.2). Genes: Rab40c (BALREX_R05325, A0A7L2UNC3), Rab40b (BALREX_R11763, A0A7L2UV48)
  GTP + H2O = GDP + phosphate + H(+) [RHEA:19669]
Other members. Genes: Prpf19 (BALREX_R08417, A0A7L2U093), Rnf146 (BALREX_R09159, A0A7L2U0Z3), Ube4a (BALREX_R11394, A0A7L2U104), Traf6 (BALREX_R11290, A0A7L2U213), Rnf182_0 (BALREX_R00571, A0A7L2U253), Spsb1 (BALREX_R08263, A0A7L2U302), Asb15 (BALREX_R00401, A0A7L2U3D4), Dtx3l_0 (BALREX_R00095, A0A7L2U3Q1), Nmi_0 (BALREX_R13548, A0A7L2U456), Rnf152 (BALREX_R12374, A0A7L2U4T6), Klhl17 (BALREX_R01476, A0A7L2U585), Rnf43 (BALREX_R09899, A0A7L2U5J0), Rnf20 (BALREX_R03421, A0A7L2U5Z0), Mib2 (BALREX_R05676, A0A7L2U660), Rnf182_1 (BALREX_R01686, A0A7L2U684), Socs3 (BALREX_R08622, A0A7L2U6J1), Socs1_0 (BALREX_R10806, A0A7L2U6Y1), Socs7 (BALREX_R12341, A0A7L2U6Z2), Socs4 (BALREX_R01662, A0A7L2U744), Mylip (BALREX_R03174, A0A7L2U7G4), Dtx1 (BALREX_R00514, A0A7L2U805), Wsb2 (BALREX_R10795, A0A7L2U852), Siah1 (BALREX_R08618, A0A7L2U8A4), Neurl2 (BALREX_R07090, A0A7L2U8C5), Mib1 (BALREX_R06192, A0A7L2U8J1), Spsb3 (BALREX_R08971, A0A7L2U9D1), Tiparp (BALREX_R09085, A0A7L2U9T0), Anapc16 (BALREX_R02047, A0A7L2U9U5), Rnf125 (BALREX_R12635, A0A7L2U9Z8), Rnf138 (BALREX_R07176, A0A7L2U9Z9), March4 (BALREX_R04440, A0A7L2UAD2), Rnf185 (BALREX_R02863, A0A7L2UBC8), Asb11 (BALREX_R02761, A0A7L2UBH6), Itch_0 (BALREX_R12653, A0A7L2UBH9), Rnf2 (BALREX_R08338, A0A7L2UBY7), Siah3 (BALREX_R10044, A0A7L2UC19), Rad18 (BALREX_R02664, A0A7L2UCZ8), Rbck1 (BALREX_R03493, A0A7L2UD63), Asb3 (BALREX_R11701, A0A7L2UE79), Wwp2 (BALREX_R01847, A0A7L2UEW7), Klhl3 (BALREX_R08013, A0A7L2UFB6), Fbxo25 (BALREX_R12417, A0A7L2UFL4), Tulp4 (BALREX_R06156, A0A7L2UFX1), Dtx3l_1 (BALREX_R11590, A0A7L2UGD3), Asb12 (BALREX_R11582, A0A7L2UHC7), Spop (BALREX_R10202, A0A7L2UHP9), Dtx4 (BALREX_R04130, A0A7L2UHU4), Asb18 (BALREX_R06140, A0A7L2UJ71), Fbxo31 (BALREX_R05279, A0A7L2UJK4), Anapc2 (BALREX_R09453, A0A7L2UK39), Kctd21 (BALREX_R00422, A0A7L2UKF6), Cbl (BALREX_R11921, A0A7L2UKQ1), Sh3rf3 (BALREX_R03326, A0A7L2ULD7), Wsb1 (BALREX_R03301, A0A7L2ULN8), Asb9 (BALREX_R00554, A0A7L2UM71), Fbxo32 (BALREX_R12127, A0A7L2UNK3), Asb4 (BALREX_R12188, A0A7L2UNV7), Spsb4 (BALREX_R05760, A0A7L2UPF8), Klhl36 (BALREX_R00862, A0A7L2UPQ0), Rnf2a (BALREX_R03245, A0A7L2UQA7), Fbxo45 (BALREX_R01320, A0A7L2UR32), Asb10 (BALREX_R01283, A0A7L2UR42), Siah2 (BALREX_R11567, A0A7L2UR46), Asb1 (BALREX_R07451, A0A7L2UR98), Dtx2 (BALREX_R06611, A0A7L2URA1), Cul1 (BALREX_R03616, A0A7L2URE2), Rnf114 (BALREX_R03104, A0A7L2UTK7), Klhl25 (BALREX_R09184, A0A7L2UU80), Cish (BALREX_R12261, A0A7L2UUW0), Fbxo5 (BALREX_R04138, A0A7L2UV18), Asb2 (BALREX_R12001, A0A7L2UV57), Cbll1 (BALREX_R07973, A0A7L2UVZ5), Asb13 (BALREX_R05126, A0A7L2UWM4), Znrf3_0 (BALREX_R07289, A0A7L2UWV0), Klhl21 (BALREX_R09748, A0A7L2UXD5), Dtx3 (BALREX_R12787, A0A7L2UXQ3), Rnf166 (BALREX_R07373, A0A7L2UY94), Ddb1 (BALREX_R01887, A0A7L2UYM5), Asb6 (BALREX_R08590, A0A7L2UZ80)

Pathway: protein ubiquitination (protein modification) in Balaeniceps rex.
